Organism: Morus notabilis
Source: PlantRegMap
Method: promoter motif matches that lie in conserved elements or pass the FunTFBS conservation filter

Targets with a functional binding site (FunTFBS) (2):
hypothetical L484_023976

Targets with a motif in a conserved element (80):
L484_004107 L484_004758 L484_008921 L484_007466 L484_025079 L484_021911 L484_016846 L484_006301 L484_015844 L484_015683 L484_012456 L484_009132 L484_009133 L484_023586 L484_024066 L484_008931 L484_012866 L484_013569 L484_004074 L484_011675 L484_002081 L484_016835 L484_019521 L484_025629 L484_011904
L484_020290 L484_027958 L484_018003 L484_006819 L484_023222 L484_015819 L484_004262 L484_000679 L484_018309 L484_001782 L484_009625 L484_005378 L484_020004 L484_001418 L484_017936 L484_005624 L484_023356 L484_008156 L484_027527 L484_003327 L484_018430 L484_009559 L484_012452 L484_001446 L484_004092
L484_013989 L484_006600 L484_007854 L484_009796 L484_023333 L484_007954 L484_017219 L484_023504 L484_004484 L484_016753 L484_019705 L484_020056 L484_012928 L484_017824 L484_013001 L484_027290 L484_023128 L484_012441 L484_003219 L484_004547 L484_016791 L484_006599 L484_004913 L484_011635 L484_020631
L484_025560 L484_011938 L484_000876 L484_020968 L484_012714

Regulon: L484_013868 targets
